Organism: Zea mays P39
Source: MaizeGDB_E2P2_P39 E2P2 pathway table (computationally predicted pathway/genome database)

Reactions in order:
1. (+)-dihydrokaempferol + NADPH + dioxygen => (+)-taxifolin + NADP+ + H2O (EC 1.14.13.21)
   no enzyme is linked to this step in the database
2. (+)-taxifolin + dioxygen + NADPH + H+ => (+)-dihydromyricetin + NADP+ + H2O (EC 1.14.13)
   no enzyme is linked to this step in the database
3. (+)-dihydromyricetin + 2-oxoglutarate + dioxygen => myricetin + succinate + CO2 + H2O (EC 1.14.20.6)
   no enzyme is linked to this step in the database
4. S-adenosyl-L-methionine + myricetin => H+ + laricitrin + S-adenosyl-L-homocysteine (EC 2.1.1.267)
   enzyme: flavonoid 3',5'-methyltransferase, encoded by Zm00040ab213020, Zm00040ab213030
5. S-adenosyl-L-methionine + laricitrin => syringetin + S-adenosyl-L-homocysteine + H+ (EC 2.1.1.267)
   no enzyme is linked to this step in the database

Genes (2): Zm00040ab213020, Zm00040ab213030

Pathway name: syringetin biosynthesis

Identifier: PWY-5391
Pathway class: Flavonol Biosynthesis
Linked pathways: (+)-dihydrokaempferol -> flavonol biosynthesis
Evidence in the reference record: computational

Summary (from the reference record of this pathway):
General background: The 3',5'-methylated flavonol syringetin and its precursor myricetin has been found throughout the plant kingdom (e.g. [PMID 1367884] [PMID 10856635] [PMID 14690384] [PMID 15806302] but as for many other flavonoids the glycosylated derivatives occur more frequently than their aglycons. The occurrence of laricitrin, the 3'-monomethylated derivative of myricetin and direct precursor for syringetin has been verified during metabolic profiling in plants [PMID 17002441]. That demonstrates the existence of that compound (and its glucosides) on its own, indicating that laricitrin is not merely a transient intermediate of the pathway as assumed earlier. The pharmaceutical importance for human health has been demonstrated for many flavonols (for example pinobanksin biosynthesis, kaempferol glycoside biosynthesis (Arabidopsis), rutin biosynthesis). Similar reports exist with regard to myricetin and its methylated derivatives. The therapeutic potential of these compounds are considerable, as antioxidants as well as their use as anti-inflammatory, antiartherosclerotic and antithrombotic agents that have been revealed in related animal research (reviewed by [PMID 9251891]). Moreover, myricetin was found to reduce the danger of skin cancer, indicating its usefulness as an anticarcinogen [PMID 3128399]. About the pathway: The enzymatic step(s) representing the entry towards the biosynthetic route of syringetin are catalyzed by enzymes that form the intermediate dihydromyricetin. That is the first flavonol bearing three hydroxyl groups on the flavonoid B-ring. Dihydromyricetin is the branch point flavonol that is central to both the formation of syringetin and the biosynthesis of corresponding anthocyanins such as delphinidin (see anthocyanin biosynthesis (delphinidin 3-O-glucoside)) and derivatives thereof (e.g. petunidin, hirsutin, ternatin). The enzymes catalyzing the formation of dihydromyrecetin are cytochrome P450 dependent monooxygenases that either introduce two hydroxyl groups to dihydrokaempferol (flavonoid 3',5'-hydroxylases)(e.g. [PMID 10476065]) or form that compound using the successive interconnection of flavonoid 3'-hydroxylase (e.g. [PMID 10504566]) and flavonoid 3',5'-hydroxylase (e.g. [PMID 10567704]) via dihydroquercetin. The 2-oxoglutarate dependent flavonol synthase catalyzing the formation of flavonols from dihydroflavonols (EC 1.14.11.23) have been found in several plants [PMID 16556978] [PMID 12620339] [PMID 12782296] however the specific conversion of dihyromyricetin to myricetin remains to be corroborated. The final step in the pathway, the 3'- and 5'-O-methylation forming laricitrin and syringetin, respectively is carried out by a unique O-methyltransferase (CrOMT2) that catalyzes two consecutive methylation steps on the same substrate. It was demonstrated that dihydromyricetin was also a suitable substrate for this enzyme. The methylation pattern corresponds to the glycosides and anthocyanins found in Catharanthus roseus which supports the involvement of CrOMT2 in their biosynthesis [PMID 12482447].
